Organism: Anacardium occidentale
Source: CashewCyc enzyme list, placed on PMN pathways by enzyme name (computationally predicted pathway/genome database)

Steps:
1. chitin + H2O => 2 chitodextrin (EC 3.2.1.14)
   enzyme: endochitinase, encoded by Anaoc.0173s0003, Anaoc.0068s0002, Anaoc.0068s0005, Anaoc.0068s0007, Anaoc.0068s0009, Anaoc.0068s0011, Anaoc.0020s0446, Anaoc.0020s0445, Anaoc.0009s0751, Anaoc.0017s0170, Anaoc.0017s0171, Anaoc.0008s1643, Anaoc.0008s1638, Anaoc.1075s0007, Anaoc.1397s0001, Anaoc.0008s1642, Anaoc.0003s1261, Anaoc.0182s0002, Anaoc.0008s1637, Anaoc.0008s1640, Anaoc.0002s1946, Anaoc.0002s1753, Anaoc.0008s1641, Anaoc.0008s1639, Anaoc.0006s1772, Anaoc.0002s1944, Anaoc.0026s0022, Anaoc.0026s0024, Anaoc.0026s0025, Anaoc.0019s0920, Anaoc.0026s0039, Anaoc.0026s0055, Anaoc.0026s0059, Anaoc.0026s0060, Anaoc.0001s1303, Anaoc.0021s0087, Anaoc.0019s0921, Anaoc.0147s0012, Anaoc.0037s0001, Anaoc.0037s0010, Anaoc.0018s0172, Anaoc.0018s0177, Anaoc.0019s0919, Anaoc.0019s0054, Anaoc.0018s0174, Anaoc.0018s0175, Anaoc.0018s0171, Anaoc.0018s0173, Anaoc.0019s0918, Anaoc.0908s0001, Anaoc.0039s0004, Anaoc.0703s0002, Anaoc.0703s0003, Anaoc.0703s0004, Anaoc.0027s0017, Anaoc.0027s0018, Anaoc.0027s0019, Anaoc.0027s0048, Anaoc.0027s0050, Anaoc.0027s0060, Anaoc.0936s0002, Anaoc.0010s1007, Anaoc.0010s0111, Anaoc.0074s0013, Anaoc.0100s0003, Anaoc.0010s1000, Anaoc.0005s1231, Anaoc.0752s0011, Anaoc.0010s0998
2. a chitodextrin [out] => a chitodextrin [in]
   no enzyme is linked to this step in the database
3. a chitodextrin + n H2O => n N,N'-diacetylchitobiose + N,N',N''-triacetylchitotriose (EC 3.2.1.202)
   no enzyme is linked to this step in the database
4. N,N',N''-triacetylchitotriose + H2O => N,N'-diacetylchitobiose + N-acetyl-D-glucosamine (EC 3.2.1.52)
   no enzyme is linked to this step in the database
5. N,N'-diacetylchitobiose + H2O => 2 N-acetyl-D-glucosamine (EC 3.2.1.52)
   no enzyme is linked to this step in the database
   follows step 3

Genes (69): Anaoc.0173s0003, Anaoc.0068s0002, Anaoc.0068s0005, Anaoc.0068s0007, Anaoc.0068s0009, Anaoc.0068s0011, Anaoc.0020s0446, Anaoc.0020s0445, Anaoc.0009s0751, Anaoc.0017s0170, Anaoc.0017s0171, Anaoc.0008s1643, Anaoc.0008s1638, Anaoc.1075s0007, Anaoc.1397s0001, Anaoc.0008s1642, Anaoc.0003s1261, Anaoc.0182s0002, Anaoc.0008s1637, Anaoc.0008s1640, Anaoc.0002s1946, Anaoc.0002s1753, Anaoc.0008s1641, Anaoc.0008s1639, Anaoc.0006s1772, Anaoc.0002s1944, Anaoc.0026s0022, Anaoc.0026s0024, Anaoc.0026s0025, Anaoc.0019s0920, Anaoc.0026s0039, Anaoc.0026s0055, Anaoc.0026s0059, Anaoc.0026s0060, Anaoc.0001s1303, Anaoc.0021s0087, Anaoc.0019s0921, Anaoc.0147s0012, Anaoc.0037s0001, Anaoc.0037s0010, Anaoc.0018s0172, Anaoc.0018s0177, Anaoc.0019s0919, Anaoc.0019s0054, Anaoc.0018s0174, Anaoc.0018s0175, Anaoc.0018s0171, Anaoc.0018s0173, Anaoc.0019s0918, Anaoc.0908s0001, Anaoc.0039s0004, Anaoc.0703s0002, Anaoc.0703s0003, Anaoc.0703s0004, Anaoc.0027s0017, Anaoc.0027s0018, Anaoc.0027s0019, Anaoc.0027s0048, Anaoc.0027s0050, Anaoc.0027s0060, Anaoc.0936s0002, Anaoc.0010s1007, Anaoc.0010s0111, Anaoc.0074s0013, Anaoc.0100s0003, Anaoc.0010s1000, Anaoc.0005s1231, Anaoc.0752s0011, Anaoc.0010s0998

The pathway described above is: chitin degradation II (Vibrio)

Identifier: PWY-6902
Pathway class: Chitin Degradation; Glycan Pathways
Evidence in the reference record: computational

Summary (from the reference record of this pathway):
General Background Chitin is the second most abundant biologically produced polymer (cellulose is the most abundant). Chitin is found in the cell walls of fungi, yeast and green algae, as well as the exoskeletons of crustaceans (including planktonic types) and insects. In the marine environment chitin is an abundant polysaccharide that is a source of carbon and nitrogen for marine organisms. Its degradation by several genera of marine chitinolytic bacteria is part of the cycling of nutrients in ocean water. In addition to ocean water, chitinase genes have been identified in bacteria from freshwater and saline lakes, estuaries, and soil. Within bacteria, the ability to degrade chitin appears to be limited to the Proteobacteria, Bacteroidetes, Actinobacteria and Firmicutes (in [PMID 17933912] and reviewed in [PMID 21607543]). Some bacterial species have been shown to contain multiple chitinase genes to efficiently utilize different forms of chitin and some of its by-products [PMID 16535505]. Chitin degradation is also important in the terrestrial environment where it is degraded by chitinolytic enzymes in plants, fungi, insects and mammals, as well as other bacteria. The pathway shown here is the beginning of the chitin catabolic pathway as studied in the family Vibrionaceae (the later part of the pathway is described in chitin derivatives degradation. However, since the enzymes EC 3.2.1.14, chitinase and EC 3.2.1.52, β-N-acetylhexosaminidase are also found in many other organisms, this segment of the pathway is potentially present in a wide taxonomic range. About This Pathway The chitin catabolic pathway has been studied in species of the genus Vibrio [PMID 1761533, 11850417, 17933912, 19553519]. The proposed pathway shown here for Vibrio cholerae and Vibrio furnissii involves a core set of genes that appear to be conserved in members of the family Vibrionaceae. The predicted gene functions are based on a combination of biochemical evidence in Vibrio species, microarray expression data, experimental evidence, and bioinformatic predictions [PMID 17933912]. Overall, chitin utilization is a highly complex process that has been divided into several stages (sensing, attachment, extracellular degradation, uptake and catabolism) and involves many genes [PMID 14699052, 14983042]. The overall pathway spans the extracellular space, periplasm, and cytosol. This pathway shows reactions that can occur in the extracellular space and periplasm, as proposed and summarized in [PMID 17933912]. The cytosolic reactions are shown in pathway chitin derivatives degradation as indicated by the pathway link. Several extracellular chitinases break down the chitin polymer into chitodextrins greater than two residues in length (N-acetyl-D-glucosamine oligosaccharides, GlcNAcn) [PMID 9791107, 14983042, 16535505]. These oligosaccharides are transported into the periplasm via a specific outer membrane known as chitoporin [PMID 10913115]. Any GlcNAc monomers (N-acetyl-D-glucosamine) or GlcNAc dimers (N,N'-diacetylchitobiose) are believed to enter via nonspecific outer membrane porins (not shown) [PMID 17933912]. In the periplasm, chitodextrinases [PMID 8969204] and β-N-acetylglucosaminidases [PMID 8969205] degrade the GlcNAc oligosaccharides to monomers and dimers. The dimer (N,N'-diacetylchitobiose) is transported across the inner membrane into the cytosol by an ABC-type transporter (as shown in pathway chitin derivatives degradation) [PMID 14699052, 8969203, 17933912]. The monomer (N-acetyl-D-glucosamine) can be transported across the inner membrane into the cytosol with concomitant phosphorylation to N-acetyl-D-glucosamine 6-phosphate by a PTSGlcNAc transporter (as shown in pathway chitin derivatives degradation) [PMID 8969209, 14699052, 17933912]. The Vibrio furnissii GlcNAc/Glc PTS permease has been partially characterized [PMID 8969209]. Although not shown in this pathway, it has been suggested that because some forms of natural chitin can contain deacetylated residues (see chitin deacetylase and [PMID 16878976]) partially deacetylated chitooligosaccharides might also be found in the periplasm ([PMID 17933912]). For example, the disaccharide GlcNAc-GlcN (N-acetyl-β-D-glucosaminyl-(1→4)-D-glucosamine) was proposed to be catabolized in the periplasm by a deacetylase (VC1280) [PMID 17933912]. However, the VC1280 enzyme (see chitin oligosaccharide deacetylase) was shown by [PMID 17884842] to be secreted into the extracellular medium. It was specific for the penultimate GlcNAc moiety at the nonreducing end of chitooligosaccharides, but its action on substrate GlcNAc-GlcN was not experimentally tested. If the proposed product (GlcN)2 (chitobiose) is present in the periplasm, it could undergo PTS transport into the cytosol with concomitant phosphorylation [PMID 14983042, 17933912] as shown in pathway chitin derivatives degradation. Some other Vibrio species such as Vibrio parahaemolyticus and Vibrio alginolyticus, contain a gene that encodes an extracellular chitin disaccharide deacetylase, EC 3.5.1.105 (see chitin oligosaccharide deacetylase and chitin disaccharide deacetylase for these organisms, respectively). These enzymes hydrolyze the acetamide bond at the reducing end residue of N,N'-diacetylchitobiose (the major hydrolysis product of extracellular chitinase) to produce extracellular GlcNAc-GlcN (N-acetyl-β-D-glucosaminyl-(1→4)-D-glucosamine). This latter compound has been shown in Vibrio parahaemolyticus to be a specific inducer of chitinolytic enzyme synthesis and also a chemotactic attractant in these organisms [PMID 19553519, 21575022]. Carnivorous Plants A few plants have specialized their physiology to consume and digest insects as a source of nutrients [PMID 20009546]. Several species of carnivorous plants are known, including Nepenthes, popularly known as the pitcher plant. These plants produce pitchers, specialized morphological adaptations geared to trap, retain and digest insects [PMID 21135573]. The pitchers contain a highly acidic fluid rich in digestive enzymes. Studies have shown that when a prey is trapped the pH in the pitcher fluid drops due to the activity of proton pumps [PMID 11525511]. Several enzymes have been reported in the pitcher fluid, including β-D-xylosidase, β-1,3-glucanase and chitinases. The chitinases are essential for the degradation of the hard chitin exteriors of the insect prey [PMID 18183948].
